Purine biosynthesis in Sinirhodobacter HNIBRBA609

Genome GCF_027594485.1 (Alphaproteobacteria); 17 of 20 orthologous groups present.

- PurF, Glutamine phosphoribosylpyrophosphate amidotransferase (COG0034; EC 2.4.2.14): O5O51_RS08810 (WP_218629741.1, 490 aa)
  5-phospho-beta-D-ribosylamine + L-glutamate + diphosphate = 5-phospho-alpha-D-ribose 1-diphosphate + L-glutamine + H2O
- PurD, Phosphoribosylamine-glycine ligase (COG0151; EC 6.3.4.13): O5O51_RS04375 (WP_301654716.1, 420 aa)
  5-phospho-beta-D-ribosylamine + glycine + ATP = N(1)-(5-phospho-beta-D-ribosyl)glycinamide + ADP + phosphate + H(+)
- PurN, Folate-dependent phosphoribosylglycinamide formyltransferase (COG0299; EC 2.1.2.2): O5O51_RS04185 (WP_301654697.1, 195 aa)
  N(1)-(5-phospho-beta-D-ribosyl)glycinamide + (6R)-10-formyltetrahydrofolate = N(2)-formyl-N(1)-(5-phospho-beta-D-ribosyl)glycinamide + (6S)-5,6,7,8-tetrahydrofolate + H(+)
- PurU, Formyltetrahydrofolate hydrolase (COG0788; EC 3.5.1.10): O5O51_RS04330 (WP_218630744.1, 294 aa)
  (6R)-10-formyltetrahydrofolate + H2O = (6S)-5,6,7,8-tetrahydrofolate + formate + H(+)
- PurL1, Phosphoribosylformylglycinamidine (FGAM) synthase, synthetase domain (COG0046; EC 6.3.5.3): O5O51_RS12485 (WP_301653954.1, 720 aa)
  N(2)-formyl-N(1)-(5-phospho-beta-D-ribosyl)glycinamide + L-glutamine + ATP + H2O = 2-formamido-N(1)-(5-O-phospho-beta-D-ribosyl)acetamidine + L-glutamate + ADP + phosphate + H(+)
- PurL2, Phosphoribosylformylglycinamidine (FGAM) synthase, glutamine amidotransferase domain (COG0047; EC 6.3.5.3): O5O51_RS04770 (WP_301654759.1, 222 aa)
  N(2)-formyl-N(1)-(5-phospho-beta-D-ribosyl)glycinamide + L-glutamine + ATP + H2O = 2-formamido-N(1)-(5-O-phospho-beta-D-ribosyl)acetamidine + L-glutamate + ADP + phosphate + H(+)
- PurS, Phosphoribosylformylglycinamidine (FGAM) synthase, PurS subunit (COG1828; EC 6.3.5.3): O5O51_RS04765 (WP_233677501.1, 79 aa)
  N(2)-formyl-N(1)-(5-phospho-beta-D-ribosyl)glycinamide + L-glutamine + ATP + H2O = 2-formamido-N(1)-(5-O-phospho-beta-D-ribosyl)acetamidine + L-glutamate + ADP + phosphate + H(+)
- PurM, Phosphoribosylaminoimidazole (AIR) synthetase (COG0150; EC 6.3.3.1): O5O51_RS04180 (WP_301654696.1, 348 aa)
  2-formamido-N(1)-(5-O-phospho-beta-D-ribosyl)acetamidine + ATP = 5-amino-1-(5-phospho-beta-D-ribosyl)imidazole + ADP + phosphate + H(+)
- PurK, Phosphoribosylaminoimidazole carboxylase (NCAIR synthetase) (COG0026; EC 6.3.4.18): O5O51_RS11510 (WP_301655116.1, 354 aa)
  5-amino-1-(5-phospho-beta-D-ribosyl)imidazole + hydrogencarbonate + ATP = 5-carboxyamino-1-(5-phospho-D-ribosyl)imidazole + ADP + phosphate + 2 H(+)
- PurE, Phosphoribosylcarboxyaminoimidazole (NCAIR) mutase (COG0041; EC 5.4.99.18): O5O51_RS11505 (WP_218628984.1, 162 aa)
  5-carboxyamino-1-(5-phospho-D-ribosyl)imidazole + H(+) = 5-amino-1-(5-phospho-D-ribosyl)imidazole-4-carboxylate
- PurC, Phosphoribosylaminoimidazole-succinocarboxamide (SAICAR) synthase (COG0152; EC 6.3.2.6): O5O51_RS04760 (WP_218630662.1, 253 aa)
  5-amino-1-(5-phospho-D-ribosyl)imidazole-4-carboxylate + L-aspartate + ATP = (2S)-2-[5-amino-1-(5-phospho-beta-D-ribosyl)imidazole-4-carboxamido]succinate + ADP + phosphate + 2 H(+)
- PurB, Adenylosuccinate lyase (COG0015; EC 4.3.2.2): O5O51_RS08875 (WP_301653566.1, 434 aa)
  (1) N(6)-(1,2-dicarboxyethyl)-AMP = fumarate + AMP. (2) (2S)-2-[5-amino-1-(5-phospho-beta-D-ribosyl)imidazole-4-carboxamido]succinate = 5-amino-1-(5-phospho-beta-D-ribosyl)imidazole-4-carboxamide + fumarate
- PurH, Phosphoribosylaminoimidazolecarboxamide formyltransferase (AICAR transformylase) (COG0138; EC 2.1.2.3): O5O51_RS14750 (WP_301654173.1, 528 aa)
  (6R)-10-formyltetrahydrofolate + 5-amino-1-(5-phospho-beta-D-ribosyl)imidazole-4-carboxamide = 5-formamido-1-(5-phospho-D-ribosyl)imidazole-4-carboxamide + (6S)-5,6,7,8-tetrahydrofolate
- PurA, Adenylosuccinate synthase (COG0104; EC 6.3.4.4): O5O51_RS04305 (WP_263847282.1, 430 aa)
  IMP + L-aspartate + GTP = N(6)-(1,2-dicarboxyethyl)-AMP + GDP + phosphate + 2 H(+)
- GuaB, IMP dehydrogenase/GMP reductase (COG0516; EC 1.1.1.205): O5O51_RS07110 (WP_301655000.1, 482 aa)
  IMP + NAD(+) + H2O = XMP + NADH + H(+)
- GuaA1, GMP synthase, glutamine amidotransferase domain (COG0518; EC 6.3.5.2): O5O51_RS00470 (WP_301654321.1, 239 aa), O5O51_RS07525 (WP_301655036.1, 518 aa), O5O51_RS10470 (WP_301653752.1, 240 aa), O5O51_RS11310 (WP_263848115.1, 226 aa)
  XMP + L-glutamine + ATP + H2O = GMP + L-glutamate + AMP + diphosphate + 2 H(+)
- GuaA2, GMP synthase, PP-ATPase domain/subunit (COG0519; EC 6.3.5.2): O5O51_RS07525 (WP_301655036.1, 518 aa)
  XMP + L-glutamine + ATP + H2O = GMP + L-glutamate + AMP + diphosphate + 2 H(+)
Not found in this genome: PurT (COG0027), PurP (COG1759), PurO (COG3363)
